Organism: Boechera stricta
Source: PlantRegMap
Method: promoter motif matches that lie in conserved elements or pass the FunTFBS conservation filter

Targets with a functional binding site (FunTFBS) (205):
Bostr.0124s0017, Bostr.0556s0414, Bostr.0556s0415, Bostr.0556s0421, Bostr.0556s0448, Bostr.0568s0056, Bostr.0568s0154, Bostr.0568s0156, Bostr.0568s0262, Bostr.0568s0263, Bostr.0597s0015, Bostr.0697s0021, Bostr.0697s0054, Bostr.0697s0133, Bostr.0899s0002, Bostr.10040s0212, Bostr.10040s0213, Bostr.10040s0238, Bostr.10058s0037, Bostr.10199s0063, Bostr.10273s0047, Bostr.10273s0323, Bostr.10273s0400, Bostr.10273s0431, Bostr.11793s0061,
Bostr.12302s0054, Bostr.12302s0141, Bostr.12659s0010, Bostr.12659s0125, Bostr.12659s0201, Bostr.12659s0202, Bostr.12659s0373, Bostr.13129s0050, Bostr.13129s0143, Bostr.13129s0172, Bostr.13129s0173, Bostr.13129s0343, Bostr.13129s0362, Bostr.13129s0363, Bostr.13129s0371, Bostr.13129s0403, Bostr.13129s0404, Bostr.13129s0472, Bostr.13129s0476, Bostr.13158s0017, Bostr.13158s0029, Bostr.13671s0052, Bostr.13671s0120, Bostr.13671s0162, Bostr.13671s0258,
Bostr.13671s0349, Bostr.13671s0369, Bostr.13671s0456, Bostr.13671s0457, Bostr.13671s0465, Bostr.14419s0012, Bostr.14419s0028, Bostr.14547s0017, Bostr.1460s0047, Bostr.15697s0013, Bostr.15697s0206, Bostr.15697s0218, Bostr.17584s0010, Bostr.1774s0016, Bostr.18351s0027, Bostr.18351s0162, Bostr.18351s0333, Bostr.18473s0042, Bostr.18473s0075, Bostr.18473s0253, Bostr.18473s0300, Bostr.18473s0385, Bostr.19424s0120, Bostr.19424s0697, Bostr.19424s0794,
Bostr.19424s0990, Bostr.19424s0991, Bostr.19424s1076, Bostr.19424s1077, Bostr.20129s0052, Bostr.20129s0341, Bostr.20129s0345, Bostr.20129s0347, Bostr.20903s0009, Bostr.20903s0010, Bostr.20903s0065, Bostr.20903s0121, Bostr.22157s0027, Bostr.22252s0182, Bostr.22252s0252, Bostr.22252s0253, Bostr.23794s0089, Bostr.23794s0206, Bostr.23794s0241, Bostr.23794s0275, Bostr.23794s0352, Bostr.23794s0353, Bostr.23794s0465, Bostr.23794s0466, Bostr.23794s0526,
Bostr.23794s0528, Bostr.2392s0002, Bostr.2392s0023, Bostr.24513s0014, Bostr.24513s0180, Bostr.25219s0223, Bostr.25219s0224, Bostr.25219s0299, Bostr.25219s0393, Bostr.25463s0149, Bostr.25463s0156, Bostr.25463s0283, Bostr.25542s0029, Bostr.25542s0100, Bostr.25570s0009, Bostr.2570s0028, Bostr.2570s0095, Bostr.2570s0217, Bostr.2570s0268, Bostr.25993s0060, Bostr.25993s0064, Bostr.25993s0207, Bostr.25993s0249, Bostr.25993s0300, Bostr.26092s0002,
Bostr.2618s0063, Bostr.26326s0063, Bostr.26326s0175, Bostr.26527s0288, Bostr.26527s0391, Bostr.26675s0249, Bostr.26675s0444, Bostr.26833s0015, Bostr.26833s0141, Bostr.26833s0153, Bostr.26833s0359, Bostr.26833s0427, Bostr.26833s0428, Bostr.26833s0446, Bostr.26833s0527, Bostr.26833s0697, Bostr.26833s0713, Bostr.26959s0241, Bostr.28243s0005, Bostr.28243s0048, Bostr.28243s0070, Bostr.28625s0080, Bostr.28625s0179, Bostr.28625s0188, Bostr.2902s0218,
Bostr.29223s0112, Bostr.29223s0175, Bostr.29223s0206, Bostr.29514s0002, Bostr.29514s0049, Bostr.29827s0088, Bostr.29827s0180, Bostr.29827s0195, Bostr.2983s0048, Bostr.30275s0185, Bostr.30275s0188, Bostr.30275s0321, Bostr.30275s0322, Bostr.30275s0351, Bostr.3053s0021, Bostr.3288s0034, Bostr.3288s0184, Bostr.3359s0042, Bostr.3359s0147, Bostr.4825s0013, Bostr.5325s0073, Bostr.6251s0161, Bostr.6251s0162, Bostr.6758s0017, Bostr.6864s0007,
Bostr.6864s0234, Bostr.7128s0015, Bostr.7128s0021, Bostr.7128s0341, Bostr.7128s0463, Bostr.7128s0552, Bostr.7128s0607, Bostr.7128s0644, Bostr.7200s0082, Bostr.7200s0174, Bostr.7200s0185, Bostr.7305s0073, Bostr.7867s0029, Bostr.7867s0232, Bostr.7867s0290, Bostr.7867s0393, Bostr.7867s0447, Bostr.7867s0608, Bostr.7867s0781, Bostr.7867s0836, Bostr.7867s1261, Bostr.7867s1330, Bostr.7867s1351, Bostr.7903s0043, Bostr.8819s0098,
Bostr.8819s0099, Bostr.8819s0176, Bostr.8819s0177, Bostr.9345s0046, Bostr.9345s0065

Targets with a motif in a conserved element (714):
Bostr.0124s0038 Bostr.0124s0085 Bostr.0124s0086 Bostr.0124s0179 Bostr.0124s0181 Bostr.0556s0008 Bostr.0556s0078 Bostr.0556s0091 Bostr.0556s0094 Bostr.0556s0258 Bostr.0556s0331 Bostr.0556s0401 Bostr.0556s0478 Bostr.0556s0579 Bostr.0556s0626 Bostr.0556s0742 Bostr.0556s0792 Bostr.0568s0040 Bostr.0568s0066 Bostr.0568s0090 Bostr.0568s0147 Bostr.0568s0149 Bostr.0568s0182 Bostr.0568s0183 Bostr.0568s0187
Bostr.0568s0216 Bostr.0568s0230 Bostr.0568s0231 Bostr.0568s0239 Bostr.0568s0267 Bostr.0568s0268 Bostr.0568s0274 Bostr.0568s0301 Bostr.0568s0322 Bostr.0568s0333 Bostr.0568s0336 Bostr.0568s0338 Bostr.0568s0356 Bostr.0568s0423 Bostr.0568s0453 Bostr.0568s0454 Bostr.0568s0478 Bostr.0568s0509 Bostr.0568s0521 Bostr.0568s0531 Bostr.0568s0545 Bostr.0597s0100 Bostr.0597s0114 Bostr.0597s0122 Bostr.0597s0175
Bostr.0597s0176 Bostr.0697s0038 Bostr.0697s0062 Bostr.0697s0105 Bostr.10040s0196 Bostr.10040s0205 Bostr.10040s0241 Bostr.10040s0244 Bostr.10040s0299 Bostr.10064s0033 Bostr.10064s0037 Bostr.10064s0049 Bostr.10064s0057 Bostr.10199s0009 Bostr.10199s0050 Bostr.10199s0077 Bostr.10199s0090 Bostr.10199s0109 Bostr.10199s0118 Bostr.10199s0157 Bostr.10273s0013 Bostr.10273s0021 Bostr.10273s0050 Bostr.10273s0073 Bostr.10273s0178
Bostr.10273s0179 Bostr.10273s0218 Bostr.10273s0245 Bostr.10273s0320 Bostr.10273s0321 Bostr.10273s0462 Bostr.10371s0002 Bostr.10689s0007 Bostr.10689s0028 Bostr.10689s0061 Bostr.10689s0064 Bostr.10689s0078 Bostr.10689s0083 Bostr.10689s0111 Bostr.11568s0013 Bostr.11793s0030 Bostr.11793s0050 Bostr.12302s0027 Bostr.12302s0083 Bostr.12302s0104 Bostr.12302s0129 Bostr.12302s0159 Bostr.12659s0014 Bostr.12659s0020 Bostr.12659s0024
Bostr.12659s0034 Bostr.12659s0151 Bostr.12659s0161 Bostr.12659s0222 Bostr.12659s0223 Bostr.12659s0265 Bostr.12659s0275 Bostr.12659s0284 Bostr.12659s0287 Bostr.12659s0288 Bostr.12659s0325 Bostr.12659s0374 Bostr.12659s0422 Bostr.12863s0002 Bostr.13083s0047 Bostr.13129s0055 Bostr.13129s0148 Bostr.13129s0255 Bostr.13129s0339 Bostr.13129s0418 Bostr.13129s0419 Bostr.13158s0028 Bostr.13158s0140 Bostr.13158s0164 Bostr.13158s0262
Bostr.13158s0284 Bostr.13158s0285 Bostr.13158s0294 Bostr.13158s0300 Bostr.13158s0313 Bostr.13158s0319 Bostr.13158s0333 Bostr.13158s0359 Bostr.13175s0015 Bostr.13175s0021 Bostr.13175s0031 Bostr.13175s0051 Bostr.13175s0100 Bostr.13208s0012 Bostr.13208s0046 Bostr.13208s0047 Bostr.13404s0004 Bostr.13404s0049 Bostr.13671s0001 Bostr.13671s0050 Bostr.13671s0071 Bostr.13671s0196 Bostr.13671s0208 Bostr.13671s0244 Bostr.13671s0290
Bostr.13671s0408 Bostr.13671s0446 Bostr.14419s0061 Bostr.14419s0062 Bostr.1460s0021 Bostr.1460s0029 Bostr.1460s0031 Bostr.1460s0060 Bostr.1460s0072 Bostr.14881s0003 Bostr.15697s0057 Bostr.15697s0088 Bostr.15697s0115 Bostr.15697s0174 Bostr.15697s0175 Bostr.15697s0176 Bostr.15697s0199 Bostr.15697s0398 Bostr.15697s0424 Bostr.15697s0455 Bostr.15774s0039 Bostr.15774s0289 Bostr.15774s0291 Bostr.15774s0347 Bostr.15860s0005
Bostr.16335s0049 Bostr.16335s0073 Bostr.16335s0074 Bostr.18351s0012 Bostr.18351s0074 Bostr.18351s0136 Bostr.18351s0161 Bostr.18351s0203 Bostr.18351s0215 Bostr.18351s0255 Bostr.18351s0259 Bostr.18351s0260 Bostr.18351s0277 Bostr.18351s0282 Bostr.18351s0401 Bostr.18473s0101 Bostr.18473s0104 Bostr.18473s0109 Bostr.18473s0114 Bostr.18473s0142 Bostr.18473s0151 Bostr.18473s0166 Bostr.18473s0195 Bostr.18473s0284 Bostr.18473s0348
Bostr.19046s0026 Bostr.19046s0079 Bostr.19424s0023 Bostr.19424s0081 Bostr.19424s0107 Bostr.19424s0113 Bostr.19424s0122 Bostr.19424s0151 Bostr.19424s0297 Bostr.19424s0347 Bostr.19424s0351 Bostr.19424s0360 Bostr.19424s0361 Bostr.19424s0387 Bostr.19424s0403 Bostr.19424s0439 Bostr.19424s0450 Bostr.19424s0526 Bostr.19424s0537 Bostr.19424s0563 Bostr.19424s0607 Bostr.19424s0629 Bostr.19424s0670 Bostr.19424s0740 Bostr.19424s0806
Bostr.19424s0842 Bostr.19424s0848 Bostr.19424s0851 Bostr.19424s0902 Bostr.19424s0903 Bostr.19424s0906 Bostr.19424s0907 Bostr.19424s0917 Bostr.19424s0926 Bostr.19424s0927 Bostr.19424s0957 Bostr.19424s1097 Bostr.19427s0009 Bostr.20055s0023 Bostr.20055s0040 Bostr.20055s0075 Bostr.20129s0037 Bostr.20129s0044 Bostr.20129s0057 Bostr.20129s0090 Bostr.20129s0158 Bostr.20129s0160 Bostr.20129s0182 Bostr.20129s0266 Bostr.20129s0296
Bostr.20129s0308 Bostr.20129s0390 Bostr.20129s0431 Bostr.20129s0458 Bostr.20129s0533 Bostr.20129s0541 Bostr.2021s0132 Bostr.20505s0029 Bostr.20505s0107 Bostr.20505s0175 Bostr.20505s0178 Bostr.20903s0005 Bostr.20903s0057 Bostr.20903s0135 Bostr.20903s0141 Bostr.20903s0168 Bostr.20903s0205 Bostr.2128s0040 Bostr.2128s0060 Bostr.2128s0084 Bostr.2128s0123 Bostr.2128s0127 Bostr.2128s0132 Bostr.21942s0007 Bostr.21942s0016
Bostr.2199s0014 Bostr.2199s0015 Bostr.22157s0008 Bostr.22157s0083 Bostr.22252s0040 Bostr.22252s0041 Bostr.22252s0058 Bostr.22252s0103 Bostr.22252s0104 Bostr.22252s0108 Bostr.22252s0127 Bostr.22252s0185 Bostr.22252s0206 Bostr.22252s0214 Bostr.22252s0259 Bostr.22252s0292 Bostr.22252s0332 Bostr.22252s0348 Bostr.22539s0001 Bostr.23794s0011 Bostr.23794s0075 Bostr.23794s0157 Bostr.23794s0218 Bostr.23794s0249 Bostr.23794s0266
Bostr.23794s0351 Bostr.23794s0365 Bostr.23794s0366 Bostr.23794s0405 Bostr.23794s0406 Bostr.23794s0474 Bostr.23794s0476 Bostr.23794s0498 Bostr.23794s0512 Bostr.23794s0513 Bostr.23794s0531 Bostr.23794s0577 Bostr.23794s0592 Bostr.23794s0597 Bostr.23794s0598 Bostr.23794s0620 Bostr.23794s0635 Bostr.23794s0649 Bostr.23794s0708 Bostr.23794s0713 Bostr.23794s0803 Bostr.23794s0814 Bostr.23794s0868 Bostr.23997s0007 Bostr.23997s0008
Bostr.23997s0009 Bostr.23997s0025 Bostr.24399s0001 Bostr.24399s0034 Bostr.24399s0036 Bostr.24513s0061 Bostr.24513s0105 Bostr.24513s0106 Bostr.24513s0179 Bostr.24513s0188 Bostr.24561s0001 Bostr.25219s0003 Bostr.25219s0026 Bostr.25219s0027 Bostr.25219s0094 Bostr.25219s0117 Bostr.25219s0226 Bostr.25219s0233 Bostr.25219s0262 Bostr.25219s0263 Bostr.25219s0265 Bostr.25219s0269 Bostr.25219s0303 Bostr.25219s0357 Bostr.25219s0360
Bostr.25219s0380 Bostr.25219s0388 Bostr.25219s0396 Bostr.25219s0468 Bostr.25219s0514 Bostr.25219s0515 Bostr.25219s0544 Bostr.25219s0545 Bostr.25463s0081 Bostr.25463s0102 Bostr.25463s0212 Bostr.25463s0243 Bostr.25463s0247 Bostr.25463s0281 Bostr.25494s0008 Bostr.25542s0004 Bostr.25542s0005 Bostr.25542s0018 Bostr.25542s0035 Bostr.25542s0036 Bostr.25542s0105 Bostr.25542s0160 Bostr.25542s0161 Bostr.25542s0177 Bostr.25542s0219
Bostr.2570s0005 Bostr.2570s0014 Bostr.2570s0119 Bostr.2570s0123 Bostr.2570s0129 Bostr.2570s0144 Bostr.2570s0184 Bostr.2570s0188 Bostr.2570s0206 Bostr.2570s0258 Bostr.2570s0271 Bostr.2570s0311 Bostr.25849s0005 Bostr.25993s0024 Bostr.25993s0106 Bostr.25993s0147 Bostr.25993s0155 Bostr.25993s0184 Bostr.25993s0223 Bostr.25993s0224 Bostr.25993s0233 Bostr.25993s0234 Bostr.25993s0243 Bostr.25993s0270 Bostr.25993s0275
Bostr.25993s0307 Bostr.25993s0312 Bostr.25993s0371 Bostr.25993s0372 Bostr.25993s0395 Bostr.25993s0437 Bostr.25993s0506 Bostr.25993s0557 Bostr.25993s0591 Bostr.2618s0006 Bostr.26326s0073 Bostr.26527s0040 Bostr.26527s0085 Bostr.26527s0086 Bostr.26527s0129 Bostr.26527s0192 Bostr.26527s0205 Bostr.26527s0232 Bostr.26527s0243 Bostr.26527s0273 Bostr.26527s0277 Bostr.26527s0319 Bostr.26527s0339 Bostr.26527s0340 Bostr.26527s0379
Bostr.26527s0471 Bostr.26675s0035 Bostr.26675s0037 Bostr.26675s0043 Bostr.26675s0208 Bostr.26675s0219 Bostr.26675s0289 Bostr.26675s0346 Bostr.26675s0370 Bostr.26675s0405 Bostr.26675s0436 Bostr.26675s0449 Bostr.26689s0001 Bostr.26833s0033 Bostr.26833s0038 Bostr.26833s0046 Bostr.26833s0073 Bostr.26833s0124 Bostr.26833s0143 Bostr.26833s0154 Bostr.26833s0162 Bostr.26833s0171 Bostr.26833s0180 Bostr.26833s0198 Bostr.26833s0232
Bostr.26833s0236 Bostr.26833s0243 Bostr.26833s0282 Bostr.26833s0338 Bostr.26833s0410 Bostr.26833s0438 Bostr.26833s0481 Bostr.26833s0498 Bostr.26833s0531 Bostr.26833s0551 Bostr.26833s0650 Bostr.26833s0699 Bostr.26833s0736 Bostr.26833s0737 Bostr.26833s0766 Bostr.26833s0812 Bostr.26833s0833 Bostr.26833s0891 Bostr.26833s0902 Bostr.26959s0006 Bostr.26959s0139 Bostr.26959s0173 Bostr.26959s0272 Bostr.26959s0320 Bostr.27895s0032
Bostr.27895s0155 Bostr.27991s0019 Bostr.27991s0020 Bostr.27991s0036 Bostr.27991s0078 Bostr.27991s0136 Bostr.28243s0011 Bostr.28243s0022 Bostr.28243s0024 Bostr.28243s0063 Bostr.28625s0022 Bostr.28625s0032 Bostr.28625s0063 Bostr.28625s0100 Bostr.28625s0108 Bostr.28625s0153 Bostr.28625s0217 Bostr.28794s0002 Bostr.2902s0028 Bostr.2902s0044 Bostr.2902s0075 Bostr.2902s0106 Bostr.2902s0119 Bostr.2902s0120 Bostr.2902s0144
Bostr.2902s0161 Bostr.2902s0184 Bostr.2902s0191 Bostr.2902s0220 Bostr.2902s0232 Bostr.2902s0233 Bostr.2902s0278 Bostr.2902s0364 Bostr.2902s0372 Bostr.29044s0040 Bostr.29044s0055 Bostr.29044s0104 Bostr.29223s0017 Bostr.29223s0047 Bostr.29223s0058 Bostr.29223s0105 Bostr.29223s0123 Bostr.29223s0136 Bostr.29246s0012 Bostr.29827s0055 Bostr.29827s0058 Bostr.29827s0059 Bostr.29827s0082 Bostr.29827s0105 Bostr.29827s0122
Bostr.29827s0193 Bostr.29827s0206 Bostr.29827s0274 Bostr.2983s0015 Bostr.2983s0016 Bostr.2983s0078 Bostr.2983s0080 Bostr.2983s0081 Bostr.2983s0109 Bostr.2983s0110 Bostr.2983s0121 Bostr.2983s0170 Bostr.2983s0181 Bostr.30057s0039 Bostr.30275s0007 Bostr.30275s0022 Bostr.30275s0062 Bostr.30275s0147 Bostr.30275s0155 Bostr.30275s0162 Bostr.30275s0165 Bostr.30275s0175 Bostr.30275s0195 Bostr.30275s0239 Bostr.30275s0240
Bostr.30275s0248 Bostr.30275s0262 Bostr.30275s0337 Bostr.30275s0349 Bostr.30275s0369 Bostr.30275s0416 Bostr.30275s0470 Bostr.30275s0471 Bostr.3148s0023 Bostr.3148s0035 Bostr.3148s0038 Bostr.3148s0132 Bostr.3148s0166 Bostr.3148s0211 Bostr.3148s0280 Bostr.3288s0073 Bostr.3288s0102 Bostr.3288s0132 Bostr.3288s0146 Bostr.3288s0175 Bostr.3288s0185 Bostr.3288s0214 Bostr.3359s0006 Bostr.3359s0030 Bostr.3359s0133
Bostr.3359s0134 Bostr.3359s0135 Bostr.3640s0055 Bostr.3640s0093 Bostr.3640s0100 Bostr.3640s0109 Bostr.3640s0166 Bostr.3751s0003 Bostr.3751s0023 Bostr.3877s0005 Bostr.3877s0034 Bostr.4824s0041 Bostr.4824s0045 Bostr.4824s0062 Bostr.4824s0069 Bostr.4824s0071 Bostr.5022s0108 Bostr.5022s0123 Bostr.5022s0159 Bostr.5325s0034 Bostr.5325s0100 Bostr.5325s0110 Bostr.5325s0111 Bostr.5325s0145 Bostr.5763s0019
Bostr.5763s0020 Bostr.5763s0034 Bostr.5763s0049 Bostr.5763s0050 Bostr.6251s0013 Bostr.6251s0051 Bostr.6251s0057 Bostr.6251s0062 Bostr.6251s0164 Bostr.6758s0002 Bostr.6758s0036 Bostr.6758s0065 Bostr.6864s0006 Bostr.6864s0031 Bostr.6864s0047 Bostr.6864s0048 Bostr.6864s0117 Bostr.6864s0225 Bostr.6864s0229 Bostr.6864s0245 Bostr.6864s0275 Bostr.7128s0024 Bostr.7128s0025 Bostr.7128s0034 Bostr.7128s0067
Bostr.7128s0130 Bostr.7128s0240 Bostr.7128s0362 Bostr.7128s0413 Bostr.7128s0426 Bostr.7128s0446 Bostr.7128s0472 Bostr.7128s0475 Bostr.7128s0477 Bostr.7128s0583 Bostr.7128s0633 Bostr.7128s0663 Bostr.7200s0059 Bostr.7200s0095 Bostr.7200s0136 Bostr.7305s0021 Bostr.7305s0031 Bostr.7305s0070 Bostr.7305s0083 Bostr.7365s0030 Bostr.7867s0037 Bostr.7867s0137 Bostr.7867s0253 Bostr.7867s0295 Bostr.7867s0337
Bostr.7867s0346 Bostr.7867s0451 Bostr.7867s0457 Bostr.7867s0458 Bostr.7867s0461 Bostr.7867s0478 Bostr.7867s0491 Bostr.7867s0513 Bostr.7867s0516 Bostr.7867s0517 Bostr.7867s0532 Bostr.7867s0536 Bostr.7867s0539 Bostr.7867s0573 Bostr.7867s0605 Bostr.7867s0661 Bostr.7867s0701 Bostr.7867s0739 Bostr.7867s0799 Bostr.7867s0800 Bostr.7867s0806 Bostr.7867s0830 Bostr.7867s0834 Bostr.7867s0927 Bostr.7867s0950
Bostr.7867s0988 Bostr.7867s1084 Bostr.7867s1108 Bostr.7867s1135 Bostr.7867s1209 Bostr.7867s1225 Bostr.7867s1237 Bostr.7867s1251 Bostr.7867s1272 Bostr.7867s1278 Bostr.7867s1294 Bostr.7867s1334 Bostr.7867s1343 Bostr.7867s1362 Bostr.7867s1403 Bostr.7867s1421 Bostr.7867s1427 Bostr.7867s1458 Bostr.7867s1468 Bostr.7867s1469 Bostr.7903s0007 Bostr.7903s0009 Bostr.7903s0035 Bostr.7903s0130 Bostr.7903s0131
Bostr.7903s0136 Bostr.7903s0146 Bostr.7921s0001 Bostr.8819s0014 Bostr.8819s0069 Bostr.8819s0133 Bostr.8819s0178 Bostr.9345s0008 Bostr.9345s0010 Bostr.9345s0072 Bostr.9600s0034 Bostr.9638s0049 Bostr.9638s0084 Bostr.9638s0115

Regulon: Bostr.24513s0205 targets
